EMBL GEMs Salinicola socius SMB35: Glycerophospholipid metabolism (part 2 of 2)
Organism: Salinicola socius SMB35
176 reactions and 25 genes.
The model file names no subsystems; reactions are grouped by the subsystem or pathway that their identifiers have in BiGG, VMH, KEGG or MetaCyc, so a group may be only a fragment of its pathway.

reaction | equation | compartment | EC | gene rule | PMID
Glycerol-3-phosphate acyltransferase (C12:0) | Dodecanoyl-ACP (n-C12:0ACP) + Glycerol 3-phosphate => 1-dodecanoyl-sn-glycerol 3-phosphate + Acyl carrier protein | cytosol | 2.3.1.15 | WP_083941972.1 | -
Glycerol-3-phosphate acyltransferase (C16:0) | Glycerol 3-phosphate + Palmitoyl-ACP (n-C16:0ACP) => 1-hexadecanoyl-sn-glycerol 3-phosphate + Acyl carrier protein | cytosol | 2.3.1.15 | WP_083941972.1 | -
Glycerol-3-phosphate acyltransferase (C16:1) | Glycerol 3-phosphate + Cis-hexadec-9-enoyl-[acyl-carrier protein] (n-C16:1) => 1-hexadec-9-enoyl-sn-glycerol 3-phosphate + Acyl carrier protein | cytosol | 2.3.1.15 | WP_083941972.1 | -
Glycerol-3-phosphate acyltransferase (C18:0) | Glycerol 3-phosphate + Octadecanoyl-ACP (n-C18:0ACP) => 1-octadecanoyl-sn-glycerol 3-phosphate + Acyl carrier protein | cytosol | 2.3.1.15 | WP_083941972.1 | -
Glycerol-3-phosphate acyltransferase (C18:1) | Glycerol 3-phosphate + Cis-octadec-11-enoyl-[acyl-carrier protein] (n-C18:1) => 1-octadec-11-enoyl-sn-glycerol 3-phosphate + Acyl carrier protein | cytosol | 2.3.1.15 | WP_083941972.1 | -
Glycerophosphodiester phosphodiesterase (Glycerophosphoserine) | Glycerophosphoserine + H2O => Glycerol 3-phosphate + H+ + L-Serine | cytosol | 3.1.4.46 | WP_075569107.1 or WP_075569568.1 or WP_075570172.1 | -
Glycerophosphodiester phosphodiesterase (Glycerophosphoglycerol) | Glycerophosphoglycerol + H2O => Glycerol + Glycerol 3-phosphate + H+ | cytosol | 3.1.4.46 | WP_075569107.1 or WP_075569568.1 or WP_075570172.1 | -
Glycerophosphodiester phosphodiesterase (Glycerophosphoinositol) | Sn-Glycero-3-phospho-1-inositol + H2O => Glycerol 3-phosphate + H+ + Myo-Inositol | cytosol | 3.1.4.44 | WP_075569107.1 or WP_075569568.1 or WP_075570172.1 | -
Lysophospholipase L2 (2-acylglycerophosphoethanolamine, n-C16:0) | 2-Acyl-sn-glycero-3-phosphoethanolamine (n-C16:0) + H2O => Sn-Glycero-3-phosphoethanolamine + H+ + Hexadecanoate (n-C16:0) | cytosol | 3.1.1.5 | WP_075568472.1 | -
Glycerophosphodiester phosphodiesterase (Glycerophosphoethanolamine) | Sn-Glycero-3-phosphoethanolamine + H2O => Ethanolamine + Glycerol 3-phosphate + H+ | cytosol | 3.1.4.46 | WP_075569107.1 or WP_075569568.1 or WP_075570172.1 | -
Lysophospholipase L2 (2-acylglycerophosphoethanolamine, n-C18:0) | 2-Acyl-sn-glycero-3-phosphoethanolamine (n-C18:0) + H2O => Sn-Glycero-3-phosphoethanolamine + H+ + Octadecanoate (n-C18:0) | cytosol | 3.1.1.5 | WP_075568472.1 | -
Phosphatidylglycerol phosphate phosphatase (periplasm, n-C14:0) | H2O + Phosphatidylglycerophosphate (didodecanoyl, n-C12:0) => Phosphatidylglycerol (didodecanoyl, n-C12:0) + Phosphate | periplasm | 3.1.3.27 | WP_075570920.1 or WP_075571222.1 | -
Cardiolipin synthase (periplasmic, n-C12:0) | 2 Phosphatidylglycerol (didodecanoyl, n-C12:0) <=> Cardiolipin (tetradodecanoyl, n-C12:0) + Glycerol | periplasm | - | WP_075568691.1 or WP_075571190.1 | -
Cardiolipin hydrolase (periplasm, n-C12:0) | Cardiolipin (tetradodecanoyl, n-C12:0) + H2O => H+ + 1,2-didodecanoyl-sn-glycerol 3-phosphate + Phosphatidylglycerol (didodecanoyl, n-C12:0) | periplasm | - | - | -
Phospholipase A2 (phosphatidate, n-C12:0) (periplasm) | H2O + 1,2-didodecanoyl-sn-glycerol 3-phosphate => 1-dodecanoyl-sn-glycerol 3-phosphate + Dodecanoate (n-C12:0) + H+ | periplasm | 3.1.1.4 | WP_083941835.1 | -
Lysophospholipase L1 (2-acylglycerophosphotidate, n-C12:0) (periplasm) | 1-dodecanoyl-sn-glycerol 3-phosphate + H2O => Dodecanoate (n-C12:0) + Glycerol 3-phosphate + H+ | periplasm | 3.1.1.5 | WP_075571237.1 | -
Phospholipase A1 (phosphatidylglycerol, n-C12:0) (periplasm) | H2O + Phosphatidylglycerol (didodecanoyl, n-C12:0) => 2-Acyl-sn-glycero-3-phosphoglycerol (n-C12:0) + Dodecanoate (n-C12:0) + H+ | periplasm | - | WP_083941835.1 | -
Phospholipase A2 (phosphatidylglycerol, n-C12:0) (periplasm) | H2O + Phosphatidylglycerol (didodecanoyl, n-C12:0) => 1-Acyl-sn-glycero-3-phosphoglycerol (n-C12:0) + Dodecanoate (n-C12:0) + H+ | periplasm | - | WP_083941835.1 | -
Lysophospholipase L1 (2-acylglycerophosphoglycerol, n-C12:0) (periplasm) | 1-Acyl-sn-glycero-3-phosphoglycerol (n-C12:0) + H2O => Dodecanoate (n-C12:0) + Glycerophosphoglycerol + H+ | periplasm | - | WP_075571237.1 | -
Cardiolipin synthase (periplasmic, n-C16:0) | 2 Phosphatidylglycerol (dihexadecanoyl, n-C16:0) <=> Cardiolipin (tetrahexadecanoyl, n-C16:0) + Glycerol | periplasm | - | WP_075568691.1 or WP_075571190.1 | -
Cardiolipin hydrolase (periplasm, n-C16:0) | Cardiolipin (tetrahexadecanoyl, n-C16:0) + H2O => H+ + 1,2-dihexadecanoyl-sn-glycerol 3-phosphate + Phosphatidylglycerol (dihexadecanoyl, n-C16:0) | periplasm | - | - | -
Phospholipase A2 (phosphatidate, n-C16:0) (periplasm) | H2O + 1,2-dihexadecanoyl-sn-glycerol 3-phosphate => 1-hexadecanoyl-sn-glycerol 3-phosphate + H+ + Hexadecanoate (n-C16:0) | periplasm | 3.1.1.4 | WP_083941835.1 | -
Lysophospholipase L1 (2-acylglycerophosphotidate, n-C16:0) (periplasm) | 1-hexadecanoyl-sn-glycerol 3-phosphate + H2O => Glycerol 3-phosphate + H+ + Hexadecanoate (n-C16:0) | periplasm | 3.1.1.5 | WP_075571237.1 | -
Phospholipase A1 (phosphatidylglycerol, n-C16:0) (periplasm) | H2O + Phosphatidylglycerol (dihexadecanoyl, n-C16:0) => 2-Acyl-sn-glycero-3-phosphoglycerol (n-C16:0) + H+ + Hexadecanoate (n-C16:0) | periplasm | - | WP_083941835.1 | -
Phospholipase A2 (phosphatidylglycerol, n-C16:0) (periplasm) | H2O + Phosphatidylglycerol (dihexadecanoyl, n-C16:0) => 1-Acyl-sn-glycero-3-phosphoglycerol (n-C16:0) + H+ + Hexadecanoate (n-C16:0) | periplasm | - | WP_083941835.1 | -
Lysophospholipase L1 (2-acylglycerophosphoglycerol, n-C16:0) (periplasm) | 1-Acyl-sn-glycero-3-phosphoglycerol (n-C16:0) + H2O => Glycerophosphoglycerol + H+ + Hexadecanoate (n-C16:0) | periplasm | - | WP_075571237.1 | -
Cardiolipin synthase (periplasmic, n-C16:1) | 2 Phosphatidylglycerol (dihexadec-9-enoyl, n-C16:1) <=> Cardiolipin (tetrahexadec-9-enoyl, n-C16:1) + Glycerol | periplasm | - | WP_075568691.1 or WP_075571190.1 | -
Cardiolipin hydrolase (periplasm, n-C16:1) | Cardiolipin (tetrahexadec-9-enoyl, n-C16:1) + H2O => H+ + 1,2-dihexadec-9-enoyl-sn-glycerol 3-phosphate + Phosphatidylglycerol (dihexadec-9-enoyl, n-C16:1) | periplasm | - | - | -
Phospholipase A2 (phosphatidate, n-C16:1) (periplasm) | H2O + 1,2-dihexadec-9-enoyl-sn-glycerol 3-phosphate => 1-hexadec-9-enoyl-sn-glycerol 3-phosphate + H+ + Hexadecenoate (n-C16:1) | periplasm | - | WP_083941835.1 | -
Lysophospholipase L1 (2-acylglycerophosphotidate, n-C16:1) (periplasm) | 1-hexadec-9-enoyl-sn-glycerol 3-phosphate + H2O => Glycerol 3-phosphate + H+ + Hexadecenoate (n-C16:1) | periplasm | - | WP_075571237.1 | -
Phospholipase A1 (phosphatidylglycerol, n-C16:1) (periplasm) | H2O + Phosphatidylglycerol (dihexadec-9-enoyl, n-C16:1) => 2-Acyl-sn-glycero-3-phosphoglycerol (n-C16:1) + H+ + Hexadecenoate (n-C16:1) | periplasm | - | WP_083941835.1 | -
Phospholipase A2 (phosphatidylglycerol, n-C16:1) (periplasm) | H2O + Phosphatidylglycerol (dihexadec-9-enoyl, n-C16:1) => 1-Acyl-sn-glycero-3-phosphoglycerol (n-C16:1) + H+ + Hexadecenoate (n-C16:1) | periplasm | - | WP_083941835.1 | -
Lysophospholipase L1 (2-acylglycerophosphoglycerol, n-C16:1) (periplasm) | 1-Acyl-sn-glycero-3-phosphoglycerol (n-C16:1) + H2O => Glycerophosphoglycerol + H+ + Hexadecenoate (n-C16:1) | periplasm | - | WP_075571237.1 | -
Cardiolipin synthase (periplasmic, n-C18:0) | 2 Phosphatidylglycerol (dioctadecanoyl, n-C18:0) <=> Cardiolipin (tetraoctadecanoyl, n-C18:0) + Glycerol | periplasm | - | WP_075568691.1 or WP_075571190.1 | -
Cardiolipin hydrolase (periplasm, n-C18:0) | Cardiolipin (tetraoctadecanoyl, n-C18:0) + H2O => H+ + 1,2-dioctadecanoyl-sn-glycerol 3-phosphate + Phosphatidylglycerol (dioctadecanoyl, n-C18:0) | periplasm | - | - | -
Phospholipase A2 (phosphatidate, n-C18:0) (periplasm) | H2O + 1,2-dioctadecanoyl-sn-glycerol 3-phosphate => 1-octadecanoyl-sn-glycerol 3-phosphate + H+ + Octadecanoate (n-C18:0) | periplasm | 3.1.1.4 | WP_083941835.1 | -
Lysophospholipase L1 (2-acylglycerophosphotidate, n-C18:0) (periplasm) | 1-octadecanoyl-sn-glycerol 3-phosphate + H2O => Glycerol 3-phosphate + H+ + Octadecanoate (n-C18:0) | periplasm | 3.1.1.5 | WP_075571237.1 | -
Phospholipase A1 (phosphatidylglycerol, n-C18:0) (periplasm) | H2O + Phosphatidylglycerol (dioctadecanoyl, n-C18:0) => 2-Acyl-sn-glycero-3-phosphoglycerol (n-C18:0) + H+ + Octadecanoate (n-C18:0) | periplasm | - | WP_083941835.1 | -
Phospholipase A2 (phosphatidylglycerol, n-C18:0) (periplasm) | H2O + Phosphatidylglycerol (dioctadecanoyl, n-C18:0) => 1-Acyl-sn-glycero-3-phosphoglycerol (n-C18:0) + H+ + Octadecanoate (n-C18:0) | periplasm | - | WP_083941835.1 | -
Lysophospholipase L1 (2-acylglycerophosphoglycerol, n-C18:0) (periplasm) | 1-Acyl-sn-glycero-3-phosphoglycerol (n-C18:0) + H2O => Glycerophosphoglycerol + H+ + Octadecanoate (n-C18:0) | periplasm | - | WP_075571237.1 | -
Cardiolipin synthase (periplasmic, n-C18:1) | 2 Phosphatidylglycerol (dioctadec-11-enoyl, n-C18:1) <=> Cardiolipin (tetraoctadec-11-enoyl, n-C18:1) + Glycerol | periplasm | - | WP_075568691.1 or WP_075571190.1 | -
Cardiolipin hydrolase (periplasm, n-C18:1) | Cardiolipin (tetraoctadec-11-enoyl, n-C18:1) + H2O => H+ + 1,2-dioctadec-11-enoyl-sn-glycerol 3-phosphate + Phosphatidylglycerol (dioctadec-11-enoyl, n-C18:1) | periplasm | - | - | -
Phospholipase A2 (phosphatidate, n-C18:1) (periplasm) | H2O + 1,2-dioctadec-11-enoyl-sn-glycerol 3-phosphate => 1-octadec-11-enoyl-sn-glycerol 3-phosphate + H+ + Octadecenoate (n-C18:1) | periplasm | - | WP_083941835.1 | -
Lysophospholipase L1 (2-acylglycerophosphotidate, n-C18:1) (periplasm) | 1-octadec-11-enoyl-sn-glycerol 3-phosphate + H2O => Glycerol 3-phosphate + H+ + Octadecenoate (n-C18:1) | periplasm | - | WP_075571237.1 | -
Phospholipase A1 (phosphatidylglycerol, n-C18:1) (periplasm) | H2O + Phosphatidylglycerol (dioctadec-11-enoyl, n-C18:1) => 2-Acyl-sn-glycero-3-phosphoglycerol (n-C18:1) + H+ + Octadecenoate (n-C18:1) | periplasm | - | WP_083941835.1 | -
Phospholipase A2 (phosphatidylglycerol, n-C18:1) (periplasm) | H2O + Phosphatidylglycerol (dioctadec-11-enoyl, n-C18:1) => 1-Acyl-sn-glycero-3-phosphoglycerol (n-C18:1) + H+ + Octadecenoate (n-C18:1) | periplasm | - | WP_083941835.1 | -
Lysophospholipase L1 (2-acylglycerophosphoglycerol, n-C18:1) (periplasm) | 1-Acyl-sn-glycero-3-phosphoglycerol (n-C18:1) + H2O => Glycerophosphoglycerol + H+ + Octadecenoate (n-C18:1) | periplasm | - | WP_075571237.1 | -
Phosphatidylglycerol phosphate phosphatase (periplasm, n-C14:0) | H2O + Phosphatidylglycerophosphate (ditetradecanoyl, n-C14:0) => Phosphatidylglycerol (ditetradecanoyl, n-C14:0) + Phosphate | periplasm | - | WP_075570920.1 | -
Phospholipase A1 (phosphatidylglycerol, n-C14:0) (periplasm) | H2O + Phosphatidylglycerol (ditetradecanoyl, n-C14:0) => 2-Acyl-sn-glycero-3-phosphoglycerol (n-C14:0) + H+ + Tetradecanoate (n-C14:0) | periplasm | - | WP_083941835.1 | -
Phospholipase A2 (phosphatidylglycerol, n-C14:0) (periplasm) | H2O + Phosphatidylglycerol (ditetradecanoyl, n-C14:0) => 1-Acyl-sn-glycero-3-phosphoglycerol (n-C14:0) + H+ + Tetradecanoate (n-C14:0) | periplasm | - | WP_083941835.1 | -
Lysophospholipase L1 (2-acylglycerophosphoglycerol, n-C14:0) (periplasm) | 1-Acyl-sn-glycero-3-phosphoglycerol (n-C14:0) + H2O => Glycerophosphoglycerol + H+ + Tetradecanoate (n-C14:0) | periplasm | - | WP_075571237.1 | -
Phosphatidylglycerol phosphate phosphatase (periplasm, n-C14:1) | H2O + Phosphatidylglycerophosphate (ditetradec-7-enoyl, n-C14:1) => Phosphatidylglycerol (ditetradec-7-enoyl, n-C14:1) + Phosphate | periplasm | - | WP_075570920.1 | -
Phospholipase A1 (phosphatidylglycerol, n-C14:1) (periplasm) | H2O + Phosphatidylglycerol (ditetradec-7-enoyl, n-C14:1) => 2-Acyl-sn-glycero-3-phosphoglycerol (n-C14:1) + H+ + Tetradecenoate (n-C14:1) | periplasm | - | WP_083941835.1 | -
Phospholipase A2 (phosphatidylglycerol, n-C14:1) (periplasm) | H2O + Phosphatidylglycerol (ditetradec-7-enoyl, n-C14:1) => 1-Acyl-sn-glycero-3-phosphoglycerol (n-C14:1) + H+ + Tetradecenoate (n-C14:1) | periplasm | - | WP_083941835.1 | -
Lysophospholipase L1 (2-acylglycerophosphoglycerol, n-C14:1) (periplasm) | 1-Acyl-sn-glycero-3-phosphoglycerol (n-C14:1) + H2O => Glycerophosphoglycerol + H+ + Tetradecenoate (n-C14:1) | periplasm | - | WP_075571237.1 | -
Phosphatidylglycerol phosphate phosphatase (periplasm, n-C16:0) | H2O + Phosphatidylglycerophosphate (dihexadecanoyl, n-C16:0) => Phosphatidylglycerol (dihexadecanoyl, n-C16:0) + Phosphate | periplasm | 3.1.3.27 | WP_075570920.1 or WP_075571222.1 | -
Phosphatidylglycerol phosphate phosphatase (periplasm, n-C16:1) | H2O + Phosphatidylglycerophosphate (dihexadec-9-enoyl, n-C16:1) => Phosphatidylglycerol (dihexadec-9-enoyl, n-C16:1) + Phosphate | periplasm | 3.1.3.27 | WP_075570920.1 or WP_075571222.1 | -
Phosphatidylglycerol phosphate phosphatase (periplasm, n-C18:0) | H2O + Phosphatidylglycerophosphate (dioctadecanoyl, n-C18:0) => Phosphatidylglycerol (dioctadecanoyl, n-C18:0) + Phosphate | periplasm | 3.1.3.27 | WP_075570920.1 or WP_075571222.1 | -
Phosphatidylglycerol phosphate phosphatase (periplasm, n-C18:1) | H2O + Phosphatidylglycerophosphate (dioctadec-11-enoyl, n-C18:1) => Phosphatidylglycerol (dioctadec-11-enoyl, n-C18:1) + Phosphate | periplasm | 3.1.3.27 | WP_075570920.1 or WP_075571222.1 | -
Phospholipase A1 (phosphatidylethanolamine, n-C12:0) (periplasm) | H2O + Phosphatidylethanolamine (didodecanoyl, n-C12:0) => 2-Acyl-sn-glycero-3-phosphoethanolamine (n-C12:0) + Dodecanoate (n-C12:0) + H+ | periplasm | - | WP_083941835.1 | -
Phospholipase A1 (phosphatidylethanolamine, n-C14:0) (periplasm) | H2O + Phosphatidylethanolamine (ditetradecanoyl, n-C14:0) => 2-Acyl-sn-glycero-3-phosphoethanolamine (n-C14:0) + H+ + Tetradecanoate (n-C14:0) | periplasm | - | WP_083941835.1 | -
Phospholipase A1 (phosphatidylethanolamine, n-C14:1) (periplasm) | H2O + Phosphatidylethanolamine (ditetradec-7-enoyl, n-C14:1) => 2-Acyl-sn-glycero-3-phosphoethanolamine (n-C14:1) + H+ + Tetradecenoate (n-C14:1) | periplasm | - | WP_083941835.1 | -
Phospholipase A1 (phosphatidylethanolamine, n-C16:0) (periplasm) | H2O + Phosphatidylethanolamine (dihexadecanoyl, n-C16:0) => 2-Acyl-sn-glycero-3-phosphoethanolamine (n-C16:0) + H+ + Hexadecanoate (n-C16:0) | periplasm | 3.1.1.32 | WP_083941835.1 | -
Phospholipase A1 (phosphatidylethanolamine, n-C16:1) (periplasm) | H2O + Phosphatidylethanolamine (dihexadec-9enoyl, n-C16:1) => 2-Acyl-sn-glycero-3-phosphoethanolamine (n-C16:1) + H+ + Hexadecenoate (n-C16:1) | periplasm | - | WP_083941835.1 | -
Phospholipase A1 (phosphatidylethanolamine, n-C18:0) (periplasm) | H2O + Phosphatidylethanolamine (dioctadecanoyl, n-C18:0) => 2-Acyl-sn-glycero-3-phosphoethanolamine (n-C18:0) + H+ + Octadecanoate (n-C18:0) | periplasm | 3.1.1.32 | WP_083941835.1 | -
Phospholipase A1 (phosphatidylethanolamine, n-C18:1) (periplasm) | H2O + Phosphatidylethanolamine (dioctadec-11-enoyl, n-C18:1) => 2-Acyl-sn-glycero-3-phosphoethanolamine (n-C18:1) + H+ + Octadecenoate (n-C18:1) | periplasm | - | WP_083941835.1 | -
Phospholipase A2 (phosphatidate, n-C14:0) (periplasm) | H2O + 1,2-ditetradecanoyl-sn-glycerol 3-phosphate => 1-tetradecanoyl-sn-glycerol 3-phosphate + H+ + Tetradecanoate (n-C14:0) | periplasm | 3.1.1.4 | WP_083941835.1 | -
Lysophospholipase L1 (2-acylglycerophosphotidate, n-C14:0) (periplasm) | 1-tetradecanoyl-sn-glycerol 3-phosphate + H2O => Glycerol 3-phosphate + H+ + Tetradecanoate (n-C14:0) | periplasm | 3.1.1.5 | WP_075571237.1 | -
Phospholipase A2 (phosphatidate, n-C14:1) (periplasm) | H2O + 1,2-ditetradec-7-enoyl-sn-glycerol 3-phosphate => 1-tetradec-7-enoyl-sn-glycerol 3-phosphate + H+ + Tetradecenoate (n-C14:1) | periplasm | 3.1.1.4 | WP_083941835.1 | -
Lysophospholipase L1 (2-acylglycerophosphotidate, n-C14:1) (periplasm) | 1-tetradec-7-enoyl-sn-glycerol 3-phosphate + H2O => Glycerol 3-phosphate + H+ + Tetradecenoate (n-C14:1) | periplasm | 3.1.1.5 | WP_075571237.1 | -
Phospholipase A2 (phosphatidylethanolamine, n-C12:0) (periplasm) | H2O + Phosphatidylethanolamine (didodecanoyl, n-C12:0) => 1-Acyl-sn-glycero-3-phosphoethanolamine (n-C12:0) + Dodecanoate (n-C12:0) + H+ | periplasm | - | WP_083941835.1 | -
Lysophospholipase L1 (2-acylglycerophosphoethanolamine, n-C12:0) (periplasm) | 1-Acyl-sn-glycero-3-phosphoethanolamine (n-C12:0) + H2O => Dodecanoate (n-C12:0) + Sn-Glycero-3-phosphoethanolamine + H+ | periplasm | - | WP_075571237.1 | -
Phospholipase A2 (phosphatidylethanolamine, n-C14:0) (periplasm) | H2O + Phosphatidylethanolamine (ditetradecanoyl, n-C14:0) => 1-Acyl-sn-glycero-3-phosphoethanolamine (n-C14:0) + H+ + Tetradecanoate (n-C14:0) | periplasm | - | WP_083941835.1 | -
Lysophospholipase L1 (2-acylglycerophosphoethanolamine, n-C14:0) (periplasm) | 1-Acyl-sn-glycero-3-phosphoethanolamine (n-C14:0) + H2O => Sn-Glycero-3-phosphoethanolamine + H+ + Tetradecanoate (n-C14:0) | periplasm | - | WP_075571237.1 | -
Phospholipase A2 (phosphatidylethanolamine, n-C14:1) (periplasm) | H2O + Phosphatidylethanolamine (ditetradec-7-enoyl, n-C14:1) => 1-Acyl-sn-glycero-3-phosphoethanolamine (n-C14:1) + H+ + Tetradecenoate (n-C14:1) | periplasm | - | WP_083941835.1 | -
Lysophospholipase L1 (2-acylglycerophosphoethanolamine, n-C14:1) (periplasm) | 1-Acyl-sn-glycero-3-phosphoethanolamine (n-C14:1) + H2O => Sn-Glycero-3-phosphoethanolamine + H+ + Tetradecenoate (n-C14:1) | periplasm | - | WP_075571237.1 | -
Phospholipase A2 (phosphatidylethanolamine, n-C16:0) (periplasm) | H2O + Phosphatidylethanolamine (dihexadecanoyl, n-C16:0) => 1-Acyl-sn-glycero-3-phosphoethanolamine (n-C16:0) + H+ + Hexadecanoate (n-C16:0) | periplasm | - | WP_083941835.1 | -
Lysophospholipase L1 (2-acylglycerophosphoethanolamine, n-C16:0) (periplasm) | 1-Acyl-sn-glycero-3-phosphoethanolamine (n-C16:0) + H2O => Sn-Glycero-3-phosphoethanolamine + H+ + Hexadecanoate (n-C16:0) | periplasm | - | WP_075571237.1 | -
Phospholipase A2 (phosphatidylethanolamine, n-C16:1) (periplasm) | H2O + Phosphatidylethanolamine (dihexadec-9enoyl, n-C16:1) => 1-Acyl-sn-glycero-3-phosphoethanolamine (n-C16:1) + H+ + Hexadecenoate (n-C16:1) | periplasm | - | WP_083941835.1 | -
Lysophospholipase L1 (2-acylglycerophosphoethanolamine, n-C16:1) (periplasm) | 1-Acyl-sn-glycero-3-phosphoethanolamine (n-C16:1) + H2O => Sn-Glycero-3-phosphoethanolamine + H+ + Hexadecenoate (n-C16:1) | periplasm | - | WP_075571237.1 | -
Phospholipase A2 (phosphatidylethanolamine, n-C18:0) (periplasm) | H2O + Phosphatidylethanolamine (dioctadecanoyl, n-C18:0) => 1-Acyl-sn-glycero-3-phosphoethanolamine (n-C18:0) + H+ + Octadecanoate (n-C18:0) | periplasm | - | WP_083941835.1 | -
Lysophospholipase L1 (2-acylglycerophosphoethanolamine, n-C18:0) (periplasm) | 1-Acyl-sn-glycero-3-phosphoethanolamine (n-C18:0) + H2O => Sn-Glycero-3-phosphoethanolamine + H+ + Octadecanoate (n-C18:0) | periplasm | - | WP_075571237.1 | -
Phospholipase A2 (phosphatidylethanolamine, n-C18:1) (periplasm) | H2O + Phosphatidylethanolamine (dioctadec-11-enoyl, n-C18:1) => 1-Acyl-sn-glycero-3-phosphoethanolamine (n-C18:1) + H+ + Octadecenoate (n-C18:1) | periplasm | - | WP_083941835.1 | -
Lysophospholipase L1 (2-acylglycerophosphoethanolamine, n-C18:1) (periplasm) | 1-Acyl-sn-glycero-3-phosphoethanolamine (n-C18:1) + H2O => Sn-Glycero-3-phosphoethanolamine + H+ + Octadecenoate (n-C18:1) | periplasm | - | WP_075571237.1 | -